External stimuli response > symbiont > symbiosis signalling pathway > LysM receptor kinase (NFR5/NFP)
Oryza sativa Kitaake, MapMan bin assignment (PLAZA 5.0)

Identifier: 26.10.1.2
Parent bin: External stimuli response > symbiont > symbiosis signalling pathway

Genes assigned to this bin (1):
- OsKitaake03g100800
